Organism: Paracoccus jeotgali. Proteins placed by automatic annotation (unreviewed entries).

Member: methylisocitrate lyase (EC 4.1.3.30). Genes: prpB (CYR75_00760, A0A2K9MDB3)
  (2S,3R)-3-hydroxybutane-1,2,3-tricarboxylate = pyruvate + succinate [RHEA:16809]

Pathway: propanoate degradation (organic acid metabolism) in Paracoccus jeotgali.
